A KEGG organism pathway
Organism: Methylococcus geothermalis (Prokaryotes > Bacteria > other Gammaproteobacteria > Methylococcus)
The steps and any description are KEGG's general ones. This genome's genes are matched to them by orthology.

Reactions
* Trinitrotoluene => 4-Hydroxylamino-2,6-dinitrotoluene. Trinitrotoluene + 2 NADPH + 2 H+ <=> 4-Hydroxylamino-2,6-dinitrotoluene + 2 NADP+ + H2O (R08014, EC 1.-.-.-). Catalysed by N-ethylmaleimide reductase: nemA (GNH96_06205).
* 2,4-Diamino-6-nitrotoluene <=> 2,4-Diamino-6-hydroxylaminotoluene (R08034, EC 1.12.99.6). Catalysed by hydrogenase large subunit: GNH96_00965; hydrogenase small subunit: GNH96_00960.
* Trinitrotoluene => 4-Hydroxylamino-2,6-dinitrotoluene. Trinitrotoluene + 2 NADH + 2 H+ <=> 4-Hydroxylamino-2,6-dinitrotoluene + 2 NAD+ + H2O (R08017, EC 1.-.-.-). Catalysed by N-ethylmaleimide reductase: nemA.
* Trinitrotoluene => 2-Hydroxylamino-4,6-dinitrotoluene. Trinitrotoluene + 2 NADH + 2 H+ <=> 2-Hydroxylamino-4,6-dinitrotoluene + 2 NAD+ + H2O (R08042, EC 1.-.-.-). Catalysed by N-ethylmaleimide reductase: nemA.

Compounds on the reference map, across all species
4-Cresol; (S)-Methylmalonate semialdehyde; 2,4-Dinitrotoluene; 2,4-Diaminotoluene; Trinitrotoluene; 4-Hydroxylamino-2,6-dinitrotoluene; 2-Hydroxylamino-4,6-dinitrotoluene; 4-Amino-2,6-dinitrotoluene; 2-Amino-4,6-dinitrotoluene; 2,4-Diamino-6-nitrotoluene; 2,6-Diamino-4-nitrotoluene; 2-Amino-4-nitrotoluene; 2,4-Diamino-6-hydroxylaminotoluene; 2,4,6-Triaminotoluene; 2,4,6-Trihydroxytoluene; 2,4-Dihydroxylamino-6-nitrotoluene; 4-Amino-2-hydroxylamino-6-nitrotoluene; 4,4',6,6'-Tetranitro-2,2'-azoxytoluene; 2,4',6,6'-Tetranitro-2',4-azoxytoluene; 2,2',6,6'-Tetranitro-4,4'-azoxytoluene; 2-Amino-5-hydroxyl-4-hydroxylamino-6-nitrotoluene; 4-Acetamido-2-amino-6-nitrotoluene; 4-Methyl-5-nitrocatechol; 2-Hydroxy-5-methylquinone; 2,4,5-Trihydroxytoluene; cis,cis-2,4-Dihydroxy-5-methyl-6-oxo-2,4-hexadienoate; 4-Amino-2-nitrotoluene

The pathway described above: Nitrotoluene degradation - Methylococcus geothermalis
KEGG pathway metu00633
Class: Metabolism > Xenobiotics biodegradation and metabolism

Related pathways
* Valine, leucine and isoleucine degradation; Toluene degradation
